Organism: Lactobacillus selangorensis. Proteins placed by automatic annotation (unreviewed entries).

Sub-pathway: L-seryl-tRNA(Sec) from L-serine and tRNA(Sec)
Step 1 of 1: serine--tRNA ligase (EC 6.1.1.11). Genes: serS (IV40_GL001515, A0A0R2FK95)
  tRNA(Sec) + L-serine + ATP = L-seryl-tRNA(Sec) + AMP + diphosphate + H(+) [RHEA:42580]
  tRNA(Ser) + L-serine + ATP = L-seryl-tRNA(Ser) + AMP + diphosphate + H(+) [RHEA:12292]

Pathway: selenocysteinyl-tRNA(Sec) biosynthesis (aminoacyl-trna biosynthesis) in Lactobacillus selangorensis.
